A KEGG organism pathway
Organism: Desulfuromonas versatilis (Prokaryotes > Bacteria > Thermodesulfobacteriota > Desulfuromonas)
Derived from the reference map by orthology, which does not show that the pathway is active here.

## Reaction sequence 1 (genes listed for only part of it)
1) Acetyl-CoA + Oxaloacetate <=> Citrate. Citrate + CoA <=> Acetyl-CoA + H2O + Oxaloacetate (R00351, EC 2.3.3.1). Catalysed by citrate synthase: gltA (DESUT3_29790).
2) Citrate <=> cis-Aconitate. Citrate <=> cis-Aconitate + H2O (R01325, EC 4.2.1.3). Catalysed by aconitate hydratase 2 / 2-methylisocitrate dehydratase: acnB (DESUT3_16730); aconitate hydratase A / 2-methylisocitrate dehydratase: acnA (DESUT3_38380).
3) cis-Aconitate <=> Isocitrate. Isocitrate <=> cis-Aconitate + H2O (R01900, EC 4.2.1.3). Catalysed by aconitate hydratase 2 / 2-methylisocitrate dehydratase: acnB; aconitate hydratase A / 2-methylisocitrate dehydratase: acnA.
4) Isocitrate => Glyoxylate. Reaction R00479. No gene is listed for this step.
5) Acetyl-CoA + Glyoxylate => (S)-Malate. Reaction R00472 or R00473 then R10612. No gene is listed for this step.
6) (S)-Malate <=> Oxaloacetate. (S)-Malate + NAD+ <=> Oxaloacetate + NADH + H+ (R00342, EC 1.1.1.37). Catalysed by malate dehydrogenase: mdh (DESUT3_16600).

## Reaction sequence 2 (genes listed for only part of it)
1) Propanoyl-CoA => (S)-Methylmalonyl-CoA. Reaction R01859. No gene is listed for this step.
2) (S)-Methylmalonyl-CoA => (R)-Methylmalonyl-CoA. (R)-Methylmalonyl-CoA <=> (S)-Methylmalonyl-CoA (R02765, EC 5.1.99.1). Catalysed by methylmalonyl-CoA/ethylmalonyl-CoA epimerase: mceE (DESUT3_01210).
3) (R)-Methylmalonyl-CoA <=> Succinyl-CoA (R00833, EC 5.4.99.2). Catalysed by methylmalonyl-CoA mutase: mcmA (DESUT3_01230).

## Further reactions
  Acetyl-CoA => Acetoacetyl-CoA. 2 Acetyl-CoA <=> CoA + Acetoacetyl-CoA (R00238, EC 2.3.1.9). Catalysed by acetyl-CoA C-acetyltransferase: thlA (DESUT3_10500), DESUT3_13480.
  (2S)-Ethylmalonyl-CoA <=> (2R)-Ethylmalonyl-CoA (R09979, EC 5.1.99.1). Catalysed by methylmalonyl-CoA/ethylmalonyl-CoA epimerase: mceE.
  2-Phosphoglycolate => Glycolate. 2-Phosphoglycolate + H2O <=> Glycolate + Orthophosphate (R01334, EC 3.1.3.18). Catalysed by phosphoglycolate phosphatase: DESUT3_34380.
  Glycolate + Oxygen <=> Glyoxylate + Hydrogen peroxide (R00475, EC 1.1.3.15). Catalysed by glycolate dehydrogenase FAD-linked subunit: glcD-2 (DESUT3_05940), glcD (DESUT3_15130), glcD-1 (DESUT3_37480); glycolate dehydrogenase iron-sulfur subunit: glcF-1 (DESUT3_37490), glcF-2 (DESUT3_05930), DESUT3_15120.
  Glycine => L-Serine. 5,10-Methylenetetrahydrofolate + Glycine + H2O <=> Tetrahydrofolate + L-Serine (R00945, EC 2.1.2.1). Catalysed by glycine hydroxymethyltransferase: glyA (DESUT3_18300).
  Hydroxypyruvate => D-Glycerate. D-Glycerate + NAD+ <=> Hydroxypyruvate + NADH + H+ (R01388, EC 1.1.1.29). Catalysed by glycerate dehydrogenase: DESUT3_30330.
  Glycine => Ammonia. Glycine + Tetrahydrofolate + NAD+ <=> 5,10-Methylenetetrahydrofolate + Ammonia + CO2 + NADH + H+ (R01221, EC 1.4.1.27). Catalysed by glycine cleavage system P protein (glycine dehydrogenase) subunit 1: DESUT3_12010; glycine cleavage system P protein (glycine dehydrogenase) subunit 2: gcvPB (DESUT3_12020); dihydrolipoyl dehydrogenase: lpdA (DESUT3_00490), DESUT3_11700; glycine cleavage system T protein (aminomethyltransferase): DESUT3_11990; glycine cleavage system H protein: gcvH (DESUT3_12000).
  Formate <=> CO2. Formate + NAD+ <=> H+ + CO2 + NADH (R00519, EC 1.17.1.9). Catalysed by formate dehydrogenase major subunit: fdnG (DESUT3_27060); formate dehydrogenase iron-sulfur subunit: fdnH (DESUT3_27050).
  Glycolate => Glyoxylate. Glycolate + Acceptor <=> Glyoxylate + Reduced acceptor (R00476, EC 1.1.99.14). Catalysed by glycolate dehydrogenase FAD-linked subunit: glcD-2, glcD, glcD-1; glycolate dehydrogenase iron-sulfur subunit: glcF-1, glcF-2, DESUT3_15120.
  Glycolate <=> Glyoxylate. Glycolate + NAD+ <=> Glyoxylate + NADH + H+ (R00717, EC 1.1.1.29). Catalysed by glycerate dehydrogenase: DESUT3_30330.
  L-Glutamate => L-Glutamine. ATP + L-Glutamate + Ammonia <=> ADP + Orthophosphate + L-Glutamine (R00253, EC 6.3.1.2). Catalysed by glutamine synthetase: glnA (DESUT3_18650).
  D-Glycerate => 2-Phospho-D-glycerate. D-Glycerate + ATP <=> 2-Phospho-D-glycerate + ADP (R08572, EC 2.7.1.165). Catalysed by glycerate 2-kinase: DESUT3_19720.
  N-Formylderivatives => Formate. L-Formylkynurenine + H2O <=> Formate + L-Kynurenine (R01959, EC 3.5.1.9). Catalysed by arylformamidase: DESUT3_39530.

The pathway described above: Glyoxylate and dicarboxylate metabolism - Desulfuromonas versatilis
KEGG pathway dve00630
Class: Metabolism > Carbohydrate metabolism

## Modules complete in this genome
  Glycine cleavage system (M00621)
